A KEGG organism pathway
Organism: Paracoccus aestuarii (Prokaryotes > Bacteria > Alphaproteobacteria > Paracoccus)
Genes are placed on KEGG's reference pathway by orthology. The organism may not use every step.

Reactions:
1-Hydroxymethylnaphthalene => 1-Naphthaldehyde. 1-Hydroxymethylnaphthalene + NAD+ <=> 1-Naphthaldehyde + NADH + H+ (R06917, EC 1.1.1.1). Catalysed by S-(hydroxymethyl)glutathione dehydrogenase / alcohol dehydrogenase: JHW48_00135.
(2-Naphthyl)methanol => 2-Naphthaldehyde. (2-Naphthyl)methanol + NAD+ <=> 2-Naphthaldehyde + NADH + H+ (R06927, EC 1.1.1.1). Catalysed by S-(hydroxymethyl)glutathione dehydrogenase / alcohol dehydrogenase: JHW48_00135.

The pathway described above: Naphthalene degradation - Paracoccus aestuarii
KEGG pathway paex00626
Class: Metabolism > Xenobiotics biodegradation and metabolism
